One subsystem of Gut microbiome atlas model msp_0320, a genome-scale metabolic model of unclassified Prevotella (metagenomic species pangenome msp_0320): 18 reactions.
The model file names no subsystems; reactions are grouped by the subsystem or pathway that their identifiers have in BiGG, VMH, KEGG or MetaCyc, so a group may be only a fragment of its pathway.

- UDP-glucose ⇌ UDP-galactose in the cytosol. UDPglucose 4-epimerase (EC 5.1.3.2), no gene assigned.
- UDP-galactose ⇌ UDP-D-galacto-1,4-furanose in the cytosol. UDP-D-galactopyranose furanomutase (EC 5.4.99.9), no gene assigned.
- H2O + Galactosylglycerol → Glycerol + Galactose in the cytosol. Galactosylglycerol galactohydrolase (EC 3.2.1.22), no gene assigned.
- ATP + Galactose → ADP + D-Galactose 1-phosphate in the cytosol. ATP:D-galactose 1-phosphotransferase (EC 2.7.1.6), no gene assigned.
- H2O + Galactinol → Galactose + L-Inositol in the cytosol. 1-alpha-D-Galactosyl-myo-inositol galactohydrolase (EC 3.2.1.22), no gene assigned.
- H2O + Epimelibiose → Galactose + D-Mannose in the cytosol. Epimelibiose galactohydrolase (EC 3.2.1.22), no gene assigned.
- H2O + Melibiitol → Galactose + Sorbitol in the cytosol. Melibiitol galactohydrolase (EC 3.2.1.22), no gene assigned.
- ATP + D-Tagatose 6-phosphate → ADP + D-Tagatose 1,6-biphosphate in the cytosol. ATP:D-tagatose-6-phosphate 1-phosphotransferase (EC 2.7.1.11, 2.7.1.144, 2.7.1.145, 2.7.1.56), no gene assigned.
- ITP + D-Tagatose 6-phosphate ⇌ IDP + D-Tagatose 1,6-biphosphate in the cytosol. ITP:D-Tagatose 6-phosphate 1-phosphotransferase (EC 2.7.1.11), no gene assigned.
- CTP + D-Tagatose 6-phosphate → CDP + D-Tagatose 1,6-biphosphate in the cytosol. CTP:D-Tagatose 6-phosphate 1-phosphotransferase (EC 2.7.1.11), no gene assigned.
- UTP + D-Tagatose 6-phosphate → UDP + D-Tagatose 1,6-biphosphate in the cytosol. UTP:D-Tagatose 6-phosphate 1-phosphotransferase (EC 2.7.1.11), no gene assigned.
- H2O + Stachyose → Galactose + Melitose in the cytosol. a-galactosidase (stachyose) (EC 3.2.1.22), no gene assigned.
- H2O + Melitose → Sucrose + Galactose in the cytosol. Raffinose galactohydrolase (EC 3.2.1.22), no gene assigned.
- H2O + Sucrose → D-Glucose + D-Fructose in the cytosol. alpha-D-Glucoside glucohydrolase (EC 3.2.1.20, 3.2.1.26, 3.2.1.48), no gene assigned.
- H2O + Melitose → D-Fructose + Melibiose in the cytosol. Raffinose fructohydrolase (EC 3.2.1.26), no gene assigned.
- H2O + Melibiose → D-Glucose + Galactose in the cytosol. alpha-D-Glucoside glucohydrolase (EC 3.2.1.20, 3.2.1.22), no gene assigned.
- H2O + Stachyose → D-Fructose + Manninotriose in the cytosol. Stachyose fructohydrolase (EC 3.2.1.26), no gene assigned.
- H2O + Manninotriose → Galactose + Melibiose in the cytosol. rxn03838 (EC 3.2.1.22), no gene assigned.

Subsystem: Galactose metabolism